EMBL GEMs Ornithinibacillus californiensis DSM 16628: Glycerolipid metabolism
Organism: Ornithinibacillus californiensis DSM 16628
3 reactions and 7 genes.
The model file names no subsystems; reactions are grouped by the subsystem or pathway that their identifiers have in BiGG, VMH, KEGG or MetaCyc, so a group may be only a fragment of its pathway.

1. Alcohol dehydrogenase  glycerol  NADP (ALCD19y), EC 1.1.1.72
   D-Glyceraldehyde + H+ + NADPH -> Glycerol + NADP+  (cytosol)
   Genes: WP_047984983.1 or WP_047985371.1

2. Dihydroxyacetone kinase (DHAK), EC 2.7.1.29
   ATP + Dihydroxyacetone -> ADP + Dihydroxyacetone phosphate + H+  (cytosol)
   Genes: WP_047984111.1 or WP_047984215.1

3. D-Glyceraldehyde dehydrogenase (GLYALDDr), EC 1.2.1.3
   D-Glyceraldehyde + H2O + NAD+ -> (R)-Glycerate + 2 H+ + NADH  (cytosol)
   Genes: WP_047983104.1 or WP_047985380.1 or WP_047985782.1

Genes: WP_047984983.1, WP_047985371.1, WP_047984111.1, WP_047984215.1, WP_047983104.1, WP_047985380.1, WP_047985782.1